# DNA damage response > nucleotide excision repair (NER) > multi-functional TFIIh complex > CAK kinase module > scaffolding subunit TFB3

Organism: Lotus japonicus
Source: MapMan bin assignment (PLAZA 5.0)

Genes assigned to this bin (2):
- Lj2g0011355
- Lj2g0017040

Identifier: 14.6.3.1.1
Parent bin: DNA damage response > nucleotide excision repair (NER) > multi-functional TFIIh complex > CAK kinase module
